# Nkx3-2
Organism: Mus musculus (translated from human by orthology)
Identifier: P97503
Protein name: Homeobox protein Nkx-3.2

Regulation collected from pathway and interaction resources:
Sox9 (Transcription factor SOX-9) acts on Nkx3-2 [SPIKE; PMID 19306868]
Pax9 (Paired box protein Pax-9) induces transcription of Nkx3-2 [ExTRI, NTNU.Curated; PMID 12490554, 15024065]
Meox1 (Homeobox protein MOX-1) induces transcription of Nkx3-2 [ExTRI, GOA; PMID 15024065]
Sox9 (Transcription factor SOX-9) induces transcription of Nkx3-2 [ExTRI, NTNU.Curated, TFactS, TFe, DoRothEA confidence A; PMID 19306868]